Pathway: Peptidoglycan biosynthesis - Caulobacter sp. K31
KEGG pathway cak00550
Organism: Caulobacter sp. K31 (Prokaryotes > Bacteria > Alphaproteobacteria > Caulobacter)
Projected from a reference pathway through KEGG orthologs, so not all of it need apply to this organism.
Class: Metabolism > Glycan biosynthesis and metabolism

Reactions
  UDP-N-acetyl-alpha-D-glucosamine => UDP-N-acetyl-3-(1-carboxyvinyl)-D-glucosamine. Phosphoenolpyruvate + UDP-N-acetyl-alpha-D-glucosamine <=> UDP-N-acetyl-3-(1-carboxyvinyl)-D-glucosamine + Orthophosphate (R00660, EC 2.5.1.7). Catalysed by UDP-N-acetylglucosamine 1-carboxyvinyltransferase: Caul_3602.
  UDP-N-acetyl-3-(1-carboxyvinyl)-D-glucosamine => UDP-N-acetylmuramate. UDP-N-acetylmuramate + NAD+ <=> UDP-N-acetyl-3-(1-carboxyvinyl)-D-glucosamine + NADH + H+ (R03191, EC 1.3.1.98). Catalysed by UDP-N-acetylmuramate dehydrogenase: Caul_3662.
  UDP-N-acetylmuramate => UDP-N-acetylmuramoyl-L-alanine. ATP + UDP-N-acetylmuramate + L-Alanine <=> ADP + Orthophosphate + UDP-N-acetylmuramoyl-L-alanine (R03193, EC 6.3.2.8). Catalysed by UDP-N-acetylmuramate--alanine ligase: Caul_3663.
  UDP-N-acetylmuramoyl-L-alanine => UDP-N-acetylmuramoyl-L-alanyl-D-glutamate. ATP + UDP-N-acetylmuramoyl-L-alanine + D-Glutamate <=> ADP + Orthophosphate + UDP-N-acetylmuramoyl-L-alanyl-D-glutamate (R02783, EC 6.3.2.9). Catalysed by UDP-N-acetylmuramoylalanine--D-glutamate ligase: Caul_3669.
  UDP-N-acetylmuramoyl-L-alanyl-gamma-D-glutamyl-L-lysine + D-Alanyl-D-alanine => UDPMurNAc(oyl-L-Ala-D-gamma-Glu-L-Lys-D-Ala-D-Ala). ATP + UDP-N-acetylmuramoyl-L-alanyl-gamma-D-glutamyl-L-lysine + D-Alanyl-D-alanine <=> ADP + Orthophosphate + UDPMurNAc(oyl-L-Ala-D-gamma-Glu-L-Lys-D-Ala-D-Ala) (R04573, EC 6.3.2.10). Catalysed by UDP-N-acetylmuramoyl-tripeptide--D-alanyl-D-alanine ligase: Caul_3671.
  UDPMurNAc(oyl-L-Ala-D-gamma-Glu-L-Lys-D-Ala-D-Ala) + di-trans,poly-cis-Undecaprenyl phosphate => MurAc(oyl-L-Ala-D-gamma-Glu-L-Lys-D-Ala-D-Ala)-diphospho-undecaprenol. UDPMurNAc(oyl-L-Ala-D-gamma-Glu-L-Lys-D-Ala-D-Ala) + di-trans,poly-cis-Undecaprenyl phosphate <=> UMP + MurAc(oyl-L-Ala-D-gamma-Glu-L-Lys-D-Ala-D-Ala)-diphospho-undecaprenol (R05629, EC 2.7.8.13). Catalysed by phospho-N-acetylmuramoyl-pentapeptide-transferase: Caul_3670.
  MurAc(oyl-L-Ala-D-gamma-Glu-L-Lys-D-Ala-D-Ala)-diphospho-undecaprenol => Undecaprenyl-diphospho-N-acetylmuramoyl-(N-acetylglucosamine)-L-alanyl-gamma-D-glutamyl-L-lysyl-D-alanyl-D-alanine. MurAc(oyl-L-Ala-D-gamma-Glu-L-Lys-D-Ala-D-Ala)-diphospho-undecaprenol + UDP-N-acetyl-alpha-D-glucosamine <=> Undecaprenyl-diphospho-N-acetylmuramoyl-(N-acetylglucosamine)-L-alanyl-gamma-D-glutamyl-L-lysyl-D-alanyl-D-alanine + UDP (R05662, EC 2.4.1.227). Catalysed by UDP-N-acetylglucosamine--N-acetylmuramyl-(pentapeptide) pyrophosphoryl-undecaprenol N-acetylglucosamine transferase: Caul_3666.
  UDP-N-acetylmuramoyl-L-alanyl-D-glutamate => UDP-N-acetylmuramoyl-L-alanyl-gamma-D-glutamyl-meso-2,6-diaminopimelate. ATP + UDP-N-acetylmuramoyl-L-alanyl-D-glutamate + meso-2,6-Diaminoheptanedioate <=> ADP + Orthophosphate + UDP-N-acetylmuramoyl-L-alanyl-gamma-D-glutamyl-meso-2,6-diaminopimelate (R02788, EC 6.3.2.13). Catalysed by UDP-N-acetylmuramoyl-L-alanyl-D-glutamate--2,6-diaminopimelate ligase: Caul_3672.
  UDP-N-acetylmuramoyl-L-alanyl-gamma-D-glutamyl-meso-2,6-diaminopimelate + D-Alanyl-D-alanine => UDP-N-acetylmuramoyl-L-alanyl-D-glutamyl-6-carboxy-L-lysyl-D-alanyl-D-alanine. ATP + UDP-N-acetylmuramoyl-L-alanyl-gamma-D-glutamyl-meso-2,6-diaminopimelate + D-Alanyl-D-alanine <=> ADP + Orthophosphate + UDP-N-acetylmuramoyl-L-alanyl-D-glutamyl-6-carboxy-L-lysyl-D-alanyl-D-alanine (R04617, EC 6.3.2.10). Catalysed by UDP-N-acetylmuramoyl-tripeptide--D-alanyl-D-alanine ligase: Caul_3671.
  UDP-N-acetylmuramoyl-L-alanyl-D-glutamyl-6-carboxy-L-lysyl-D-alanyl-D-alanine + di-trans,poly-cis-Undecaprenyl phosphate => Undecaprenyl-diphospho-N-acetylmuramoyl-L-alanyl-D-glutamyl-meso-2,6-diaminopimeloyl-D-alanyl-D-alanine. UDP-N-acetylmuramoyl-L-alanyl-D-glutamyl-6-carboxy-L-lysyl-D-alanyl-D-alanine + di-trans,poly-cis-Undecaprenyl phosphate <=> UMP + Undecaprenyl-diphospho-N-acetylmuramoyl-L-alanyl-D-glutamyl-meso-2,6-diaminopimeloyl-D-alanyl-D-alanine (R05630, EC 2.7.8.13). Catalysed by phospho-N-acetylmuramoyl-pentapeptide-transferase: Caul_3670.
  Undecaprenyl-diphospho-N-acetylmuramoyl-L-alanyl-D-glutamyl-meso-2,6-diaminopimeloyl-D-alanyl-D-alanine => Undecaprenyl-diphospho-N-acetylmuramoyl-(N-acetylglucosamine)-L-alanyl-D-glutamyl-meso-2,6-diaminopimeloyl-D-alanyl-D-alanine. Undecaprenyl-diphospho-N-acetylmuramoyl-L-alanyl-D-glutamyl-meso-2,6-diaminopimeloyl-D-alanyl-D-alanine + UDP-N-acetyl-alpha-D-glucosamine <=> Undecaprenyl-diphospho-N-acetylmuramoyl-(N-acetylglucosamine)-L-alanyl-D-glutamyl-meso-2,6-diaminopimeloyl-D-alanyl-D-alanine + UDP (R05032, EC 2.4.1.227). Catalysed by UDP-N-acetylglucosamine--N-acetylmuramyl-(pentapeptide) pyrophosphoryl-undecaprenol N-acetylglucosamine transferase: Caul_3666.
  UDP-N-acetyl-3-(1-carboxyvinyl)-D-glucosamine => UDP-N-acetylmuramate. UDP-N-acetylmuramate + NADP+ <=> UDP-N-acetyl-3-(1-carboxyvinyl)-D-glucosamine + NADPH + H+ (R03192, EC 1.3.1.98). Catalysed by UDP-N-acetylmuramate dehydrogenase: Caul_3662.
  D-Alanine <=> D-Alanyl-D-alanine. ATP + 2 D-Alanine <=> ADP + Orthophosphate + D-Alanyl-D-alanine (R01150, EC 6.3.2.4). Catalysed by D-alanine-D-alanine ligase: Caul_3660, Caul_3404.
  trans,trans-Farnesyl diphosphate => di-trans,poly-cis-Undecaprenyl diphosphate. trans,trans-Farnesyl diphosphate + 8 Isopentenyl diphosphate <=> di-trans,poly-cis-Undecaprenyl diphosphate + 8 Diphosphate (R06447, EC 2.5.1.31). Catalysed by undecaprenyl diphosphate synthase: Caul_2801.
  di-trans,poly-cis-Undecaprenyl diphosphate => di-trans,poly-cis-Undecaprenyl phosphate. di-trans,poly-cis-Undecaprenyl diphosphate + H2O <=> di-trans,poly-cis-Undecaprenyl phosphate + Orthophosphate (R05627, EC 3.6.1.27). Catalysed by undecaprenyl-diphosphatase: Caul_4952; undecaprenyl-diphosphatase: Caul_0713.

Other genes on the map
  Caul_0201: monofunctional biosynthetic peptidoglycan transglycosylase [K03814; EC 2.4.99.28]
  Caul_2574: penicillin-binding protein, 1A family [K05366; EC 2.4.99.28, 3.4.16.4]
  Caul_4205: penicillin-binding protein, 1A family [K05366; EC 2.4.99.28, 3.4.16.4]
  Caul_3921: penicillin-binding protein, 1A family [K05366; EC 2.4.99.28, 3.4.16.4]
  Caul_1701: penicillin-binding protein, 1A family [K05366; EC 2.4.99.28, 3.4.16.4]
  Caul_1078: penicillin-binding protein, 1A family [K05366; EC 2.4.99.28, 3.4.16.4]
  Caul_0068: penicillin-binding protein 1C [K05367; EC 2.4.99.28]
  Caul_1763: penicillin-binding protein 2 [K05515; EC 3.4.16.4]
  Caul_1492: penicillin-binding protein 2 [K05515; EC 3.4.16.4]
  Caul_3673: Peptidoglycan glycosyltransferase [K03587; EC 3.4.16.4]
  Caul_1275: peptidase M15B and M15C DD-carboxypeptidase VanY/endolysin [K07260; EC 3.4.17.14]
